Type I polyketide structures - Pendulispora albinea
KEGG pathway palj01052
Organism: Pendulispora albinea (Prokaryotes > Bacteria > Myxococcota > Pendulispora)
The steps and any description are KEGG's general ones. This genome's genes are matched to them by orthology.
Only part of this genome's gene assignments is listed here.
Class: Metabolism > Metabolism of terpenoids and polyketides

Genes:
LZC94_10685: 27-O-demethylrifamycin SV methyltransferase [K15467; EC 2.1.1.315]
LZC94_37670: myxalamid-type polyketide synthase MxaC [K16417]
LZC94_37705: myxalamid-type polyketide synthase MxaC [K16417]
